Tetrahydrofolate interconversion in Paenacidovorax caeni

Class: One-carbon metabolism. Proteins placed by automatic annotation (unreviewed entries).

Member: glycine hydroxymethyltransferase (EC 2.1.2.1). Genes: glyA (SAMN04489707_10058, A0A1I7GBT9)
  (6R)-5,10-methylene-5,6,7,8-tetrahydrofolate + glycine + H2O = (6S)-5,6,7,8-tetrahydrofolate + L-serine [RHEA:15481]
Member: methylenetetrahydrofolate reductase (NADH) (EC 1.5.1.54); methylenetetrahydrofolate reductase [NAD(P)H] (EC 1.5.1.20). Genes: SAMN04489707_102934 (A0A1I7JQW8)
  (6S)-5-methyl-5,6,7,8-tetrahydrofolate + NAD(+) = (6R)-5,10-methylene-5,6,7,8-tetrahydrofolate + NADH + H(+) [RHEA:19821]
Member: methylenetetrahydrofolate dehydrogenase (NADP(+)) (EC 1.5.1.5); methenyltetrahydrofolate cyclohydrolase (EC 3.5.4.9). Genes: folD (SAMN04489707_10509, A0A1I7KGH8)
  (6R)-5,10-methylene-5,6,7,8-tetrahydrofolate + NADP(+) = (6R)-5,10-methenyltetrahydrofolate + NADPH [RHEA:22812]
  (6R)-5,10-methenyltetrahydrofolate + H2O = (6R)-10-formyltetrahydrofolate + H(+) [RHEA:23700]
